A KEGG organism pathway
Organism: Pikeienuella piscinae (Prokaryotes > Bacteria > Alphaproteobacteria > Pikeienuella)
Derived from the reference map by orthology, which does not show that the pathway is active here.

## Reaction sequence 1
1. D-Glucose 1-phosphate => dTDP-glucose. dTTP + D-Glucose 1-phosphate <=> Diphosphate + dTDP-glucose (R02328, EC 2.7.7.24). Catalysed by glucose-1-phosphate thymidylyltransferase: rfbA (G5B40_13115).
2. dTDP-glucose => dTDP-4-oxo-6-deoxy-D-glucose. dTDP-glucose <=> dTDP-4-oxo-6-deoxy-D-glucose + H2O (R06513, EC 4.2.1.46). Catalysed by dTDP-glucose 4,6-dehydratase: rfbB (G5B40_13125).
3. dTDP-4-oxo-6-deoxy-D-glucose <=> dTDP-4-dehydro-beta-L-rhamnose (R06514, EC 5.1.3.13). Catalysed by dTDP-4-dehydrorhamnose 3,5-epimerase: rfbC (G5B40_13130).
4. dTDP-4-dehydro-beta-L-rhamnose => dTDP-L-rhamnose. dTDP-L-rhamnose + NADP+ <=> dTDP-4-dehydro-beta-L-rhamnose + NADPH + H+ (R02777, EC 1.1.1.133). Catalysed by dTDP-4-dehydrorhamnose reductase: rfbD (G5B40_13120).

## Further reactions
- D-Glucose 1-phosphate <=> D-Glucose 6-phosphate (R08639, EC 5.4.2.2). Catalysed by phosphomannomutase / phosphoglucomutase: G5B40_09190.
- 1D-myo-Inositol 3-phosphate => myo-Inositol. 1D-myo-Inositol 3-phosphate + H2O <=> myo-Inositol + Orthophosphate (R01187, EC 3.1.3.25). Catalysed by myo-inositol-1(or 4)-monophosphatase: G5B40_08520, G5B40_12585.
- myo-Inositol => 2,4,6/3,5-Pentahydroxycyclohexanone. myo-Inositol + NAD+ <=> 2,4,6/3,5-Pentahydroxycyclohexanone + NADH + H+ (R01183, EC 1.1.1.18). Catalysed by myo-inositol 2-dehydrogenase / D-chiro-inositol 1-dehydrogenase: G5B40_17105.

Name of this pathway: Streptomycin biosynthesis - Pikeienuella piscinae
KEGG pathway hdh00521
Class: Metabolism > Biosynthesis of other secondary metabolites

## Modules complete in this genome
- dTDP-L-Rha biosynthesis, Glc-1P => dTDP-L-Rha (M00793)
